# Cellular respiration > tricarboxylic acid cycle > succinate dehydrogenase complex > components > component SDH6

Organism: Physcomitrium patens
Source: MapMan bin assignment (PLAZA 5.0)

Genes assigned to this bin (2):
- LOC112290249 (succinate dehydrogenase subunit 6, mitochondrial)
- LOC112285007 (succinate dehydrogenase subunit 6, mitochondrial)

Identifier: 2.3.6.1.6
Parent bin: Cellular respiration > tricarboxylic acid cycle > succinate dehydrogenase complex > components
